A KEGG organism pathway
Organism: Ilumatobacter coccineus (Prokaryotes > Bacteria > Actinomycetota > Ilumatobacter)
Projected from a reference pathway through KEGG orthologs, so not all of it need apply to this organism.
Only part of this genome's gene assignments is listed here.

[Reactions]
2-Oxo-2,3-dihydrofuran-5-acetate => 3-Oxoadipate. 2-Oxo-2,3-dihydrofuran-5-acetate + H2O <=> 3-Oxoadipate (R02991, EC 3.1.1.24). Catalysed by 3-oxoadipate enol-lactonase: YM304_01660.
3-Hydroxypimeloyl-CoA => 3-Oxopimeloyl-CoA. 3-Hydroxypimeloyl-CoA + NAD+ <=> 3-Oxopimeloyl-CoA + NADH + H+ (R05305, EC 1.1.1.35). Catalysed by 3-hydroxyacyl-CoA dehydrogenase: YM304_38840.
Acetoacetyl-CoA => Acetyl-CoA. 2 Acetyl-CoA <=> CoA + Acetoacetyl-CoA (R00238, EC 2.3.1.9). Catalysed by acetyl-CoA C-acetyltransferase: YM304_01800, YM304_10530, YM304_12210, YM304_13480, YM304_15410, YM304_32270, YM304_37130.

This pathway is Benzoate degradation - Ilumatobacter coccineus.
KEGG pathway aym00362
Class: Metabolism > Xenobiotics biodegradation and metabolism
